superpathway of ammonia assimilation (plants)

Organism: Physcomitrella patens
Source: MossCyc enzyme list, placed on PMN pathways by enzyme name (computationally predicted pathway/genome database)

Reaction steps:
[ammonia assimilation cycle II]
1. ammonium + L-glutamate + ATP => H+ + L-glutamine + ADP + phosphate (EC 6.3.1.2; GLUTAMINESYN-RXN)
   enzyme: glutamine synthetase, encoded by Pp3c20_22420, Pp3c21_9940, Pp3c20_15070, Pp3c21_8940, Pp3c20_2470, Pp3c21_8810, Pp3c20_22820, Pp3c14_19260, Pp3c18_10760, Pp3c18_10780, Pp3c22_1270, Pp3c1_32960
2. 2-oxoglutarate + L-glutamine + 2 reduced ferredoxin [iron-sulfur] cluster + 2 H+ => 2 L-glutamate + 2 oxidized ferredoxin [iron-sulfur] cluster (EC 1.4.7.1; GLUTAMATE-SYNTHASE-FERREDOXIN-RXN)
   enzyme: glutamate dehydrogenase (ferredoxin), encoded by Pp3c8_17940, Pp3c7_6520
[L-glutamate biosynthesis IV]
3. L-glutamine + 2-oxoglutarate + NADH + H+ => 2 L-glutamate + NAD+ (EC 1.4.1.14; GLUTAMATE-SYNTHASE-NADH-RXN)
   enzyme: glutamate synthase, encoded by Pp3c5_20080, Pp3c11_14840, Pp3c23_11400, Pp3c14_5770, Pp3c14_8740, Pp3c16_19110, Pp3c17_8320, Pp3c10_11500, Pp3c10_8200

Genes (23): Pp3c20_22420, Pp3c21_9940, Pp3c20_15070, Pp3c21_8940, Pp3c20_2470, Pp3c21_8810, Pp3c20_22820, Pp3c14_19260, Pp3c18_10760, Pp3c18_10780, Pp3c22_1270, Pp3c1_32960, Pp3c8_17940, Pp3c7_6520, Pp3c5_20080, Pp3c11_14840, Pp3c23_11400, Pp3c14_5770, Pp3c14_8740, Pp3c16_19110, Pp3c17_8320, Pp3c10_11500, Pp3c10_8200

Identifier: PWY-3282
Synonyms: GS/GOGAT pathway
Pathway class: Ammonia Assimilation
Sub-pathways: ammonia assimilation cycle II; ammonia assimilation cycle I
Evidence in the reference record: curator inference

Summary (from the reference record of this pathway):
The primary nitrogen assimilation routes in photosynthetic eukaryotes and prokaryotes are nitrogen fixation, nitrate assimilation, and ammonia assimilation. Ammonia is liberated by photorespiration, protein and amino acid metabolism, and the breakdown of nitrogen transport compounds. The rate of ammonia generation during photorespiration is about 10 times the rate of nitrate assimilation. The ammonia released from photorespiration is immediately re-assimilated via the ammonia assimilation cycle. The net result of this cycle is the conversion of one molecule of ammonia to one molecule of glutamate at the expense of one ATP molecule. The pathway includes two steps catalyzed by glutamine synthetase (GS) and glutamate synthase (also known as glutamine oxoglutarate aminotansferase or GOGAT), and thus is often referred to as the GS/GOGAT pathway. Two types of GOGAT are known in photosynthetic organisms - NADH-dependent, and ferredoxin-dependent. NADH-GOGAT is found in the nucleus of vascular plants, fungi, and diatoms. The ferredoxin-dependent enzyme is only found in Cyanobacteria and photosynthetic eukaryotes. Plants possess both enzymes. An NADPH-dependent version of GOGAT is found in non-photosynthetic bacteria and archaea (see ammonia assimilation cycle III).
